TCA cycle in Staphylothermus hellenicus DSM 12710

Genome GCF_000092465.1 (Crenarchaeota); 2 of 16 orthologous groups present.

- SucD, Succinyl-CoA synthetase, alpha subunit (COG0074; EC 6.2.1.5): SHELL_RS01665 (WP_013142665.1, 296 aa)
  succinate + ATP + CoA = succinyl-CoA + ADP + phosphate
- SucC, Succinyl-CoA synthetase, beta subunit (COG0045; EC 6.2.1.5): SHELL_RS01670 (WP_013142666.1, 379 aa)
  succinate + ATP + CoA = succinyl-CoA + ADP + phosphate
Not found in this genome: GltA (COG0372), AcnA (COG1048), AcnB (COG1049), Icd (COG0538), IcdM (COG2838), LeuB (COG0473), SucA (COG0567), SdhA (COG1053), SdhB/FrdB (COG0479), TtdA (COG1951), FumA (COG1838), FumC (COG0114), Mdh (COG0039), AllD (COG2055)
